Biotin metabolism - Bacillus zhangzhouensis
KEGG pathway bzh00780
Organism: Bacillus zhangzhouensis (Prokaryotes > Bacteria > Bacilli > Bacillus)
The steps and any description are KEGG's general ones. This genome's genes are matched to them by orthology.
Only part of this genome's gene assignments is listed here.
Class: Metabolism > Metabolism of cofactors and vitamins

[Pimeloyl-ACP biosynthesis, BioC-BioH pathway, malonyl-ACP => pimeloyl-ACP (module M00572, partly present)]
1. Malonyl-[acyl-carrier protein] => Malonyl-[acp] methyl ester. Reaction R09543.
2. Malonyl-[acp] methyl ester => 3-Ketoglutaryl-[acp] methyl ester. Malonyl-[acp] methyl ester + Malonyl-[acyl-carrier protein] <=> 3-Ketoglutaryl-[acp] methyl ester + CO2 + Acyl-carrier protein (R10115, EC 2.3.1.179). Catalysed by 3-oxoacyl-[acyl-carrier-protein] synthase II: fabF (NF868_05045).
3. 3-Ketoglutaryl-[acp] methyl ester => 3-Hydroxyglutaryl-[acp] methyl ester. 3-Ketoglutaryl-[acp] methyl ester + NADPH + H+ <=> 3-Hydroxyglutaryl-[acp] methyl ester + NADP+ (R10116, EC 1.1.1.100). Catalysed by 3-oxoacyl-[acyl-carrier protein] reductase: NF868_05955, fabG (NF868_06975), NF868_07480, NF868_12060.
4. 3-Hydroxyglutaryl-[acp] methyl ester => Enoylglutaryl-[acp] methyl ester. 3-Hydroxyglutaryl-[acp] methyl ester <=> Enoylglutaryl-[acp] methyl ester + H2O (R10117, EC 4.2.1.59). Catalysed by 3-hydroxyacyl-[acyl-carrier-protein] dehydratase: fabZ (NF868_15300).
5. Enoylglutaryl-[acp] methyl ester => Glutaryl-[acp] methyl ester. Enoylglutaryl-[acp] methyl ester + NADPH + H+ <=> Glutaryl-[acp] methyl ester + NADP+ (R10118, EC 1.3.1.10). Catalysed by enoyl-[acyl-carrier protein] reductase I: fabI (NF868_05255).
6. Glutaryl-[acp] methyl ester => 3-Ketopimeloyl-[acp] methyl ester. Glutaryl-[acp] methyl ester + Malonyl-[acyl-carrier protein] <=> 3-Ketopimeloyl-[acp] methyl ester + CO2 + Acyl-carrier protein (R10119, EC 2.3.1.179). Catalysed by 3-oxoacyl-[acyl-carrier-protein] synthase II: fabF.
7. 3-Ketopimeloyl-[acp] methyl ester => 3-Hydroxypimeloyl-[acp] methyl ester. 3-Ketopimeloyl-[acp] methyl ester + NADPH + H+ <=> 3-Hydroxypimeloyl-[acp] methyl ester + NADP+ (R10120, EC 1.1.1.100). Catalysed by 3-oxoacyl-[acyl-carrier protein] reductase: NF868_05955, fabG, NF868_07480, NF868_12060.
8. 3-Hydroxypimeloyl-[acp] methyl ester => Enoylpimeloyl-[acp] methyl ester. 3-Hydroxypimeloyl-[acp] methyl ester <=> Enoylpimeloyl-[acp] methyl ester + H2O (R10121, EC 4.2.1.59). Catalysed by 3-hydroxyacyl-[acyl-carrier-protein] dehydratase: fabZ.
9. Enoylpimeloyl-[acp] methyl ester => Pimeloyl-[acyl-carrier protein] methyl ester. Enoylpimeloyl-[acp] methyl ester + NADPH + H+ <=> Pimeloyl-[acyl-carrier protein] methyl ester + NADP+ (R10122, EC 1.3.1.10). Catalysed by enoyl-[acyl-carrier protein] reductase I: fabI.
10. Pimeloyl-[acyl-carrier protein] methyl ester => Pimeloyl-[acyl-carrier protein]. Reaction R09725.

[Further reactions]
- Biotin => Biotinyl-5'-AMP. ATP + Biotin <=> Diphosphate + Biotinyl-5'-AMP (R01074, EC 6.3.4.15). Catalysed by BirA family transcriptional regulator, biotin operon repressor / biotin---[acetyl-CoA-carboxylase] ligase: NF868_08915, NF868_11685.
- Biotinyl-5'-AMP => Holo-[carboxylase]. Biotinyl-5'-AMP + Apo-[carboxylase] <=> AMP + Holo-[carboxylase] (R05145, EC 6.3.4.15). Catalysed by BirA family transcriptional regulator, biotin operon repressor / biotin---[acetyl-CoA-carboxylase] ligase: NF868_08915, NF868_11685.
